UMP biosynthesis via salvage pathway in Neorhizobium lilium

Class: Pyrimidine metabolism. Proteins placed by automatic annotation (unreviewed entries).

Sub-pathway: UMP from uracil
Step 1 of 1: uracil phosphoribosyltransferase (EC 2.4.2.9). Genes: upp (EPK99_13320, A0A444LEP2)
  UMP + diphosphate = 5-phospho-alpha-D-ribose 1-diphosphate + uracil [RHEA:13017]
